Organism: Caballeronia telluris. Proteins placed by automatic annotation (unreviewed entries).

Sub-pathway: glycolate from 2-phosphoglycolate
Step 1 of 1: phosphoglycolate phosphatase (EC 3.1.3.18). Genes: AWB66_05418 (A0A158K7D5)
  2-phosphoglycolate + H2O = glycolate + phosphate [RHEA:14369]

Pathway: glycolate biosynthesis (organic acid metabolism) in Caballeronia telluris.
